Organism: Dielma fastidiosa. Proteins placed by automatic annotation (unreviewed entries).

Sub-pathway: nicotinate D-ribonucleotide from nicotinate
Step 1 of 1: nicotinate phosphoribosyltransferase (EC 6.3.4.21). Genes: DES51_12428 (A0A318KJ76)
  5-phospho-alpha-D-ribose 1-diphosphate + nicotinate + ATP + H2O = nicotinate beta-D-ribonucleotide + ADP + phosphate + diphosphate [RHEA:36163]

Sub-pathway: deamido-NAD(+) from nicotinate D-ribonucleotide
Step 1 of 1: nicotinate-nucleotide adenylyltransferase (EC 2.7.7.18); bis(5'-nucleosyl)-tetraphosphatase (symmetrical) (EC 3.6.1.41). Genes: nadD (DES51_106215, A0A318KTS8)
  nicotinate beta-D-ribonucleotide + ATP + H(+) = deamido-NAD(+) + diphosphate [RHEA:22860]
  P(1),P(4)-bis(5'-adenosyl) tetraphosphate + H2O = 2 ADP + 2 H(+) [RHEA:24252]

Sub-pathway: NAD(+) from deamido-NAD(+) (L-Gln route)
Step 1 of 1: NAD(+) synthase (glutamine-hydrolyzing) (EC 6.3.5.1). Genes: DES51_10845 (A0A318KK12)
  deamido-NAD(+) + L-glutamine + ATP + H2O = L-glutamate + AMP + diphosphate + NAD(+) + H(+) [RHEA:24384]

Not placed at a step:
Other members. Genes: DES51_12317 (A0A318L2A1)

Pathway: NAD(+) biosynthesis (cofactor biosynthesis) in Dielma fastidiosa.
